# RNA processing > organelle machinery > RNA modification > C-to-U RNA editing > PPR-type RNA editing factor activities > RNA editing factor (SLO1)

Organism: Magnolia biondii
Source: MapMan bin assignment (PLAZA 5.0)

Genes assigned to this bin (3):
- MBI04_g06997_MAGBIO
- MBI04_g06998_MAGBIO
- MBI08_g43705_MAGBIO

Identifier: 16.11.3.3.4.1
Parent bin: RNA processing > organelle machinery > RNA modification > C-to-U RNA editing > PPR-type RNA editing factor activities
